Organism: Pectinatus frisingensis MB139, genome GCF_014076555.1 (Negativicutes); 9 of 16 orthologous groups of one pathway present.

- RpoA, DNA-directed RNA polymerase, alpha subunit/40 kD subunit (COG0202): F8M42_RS01685 (WP_182187691.1, 319 aa)
- RpoB, DNA-directed RNA polymerase, beta subunit/140 kD subunit (COG0085): F8M42_RS05105 (WP_182188266.1, 1242 aa)
- RpoC, DNA-directed RNA polymerase, beta' subunit/160 kD subunit (COG0086): F8M42_RS05100 (WP_229711524.1, 1312 aa)
- RpoD, DNA-directed RNA polymerase, sigma subunit (sigma70/sigma32) (COG0568): F8M42_RS09685 (WP_182186320.1, 378 aa)
- RpoE, DNA-directed RNA polymerase specialized sigma subunit, sigma24 family (COG1595): F8M42_RS01980 (WP_268233952.1, 285 aa), F8M42_RS10705 (WP_196602398.1, 185 aa), F8M42_RS10895 (WP_182186678.1, 147 aa)
- RpoE, DNA-directed RNA polymerase, delta subunit (COG3343): F8M42_RS03505 (WP_182187986.1, 114 aa)
- RpoN, DNA-directed RNA polymerase specialized sigma subunit, sigma54 homolog (COG1508): F8M42_RS10005 (WP_182186406.1, 956 aa), F8M42_RS12710 (WP_182187111.1, 454 aa)
- RpoZ, DNA-directed RNA polymerase, subunit K/omega (COG1758): F8M42_RS06035 (WP_182188658.1, 68 aa)
- FliA, DNA-directed RNA polymerase specialized sigma subunit (COG1191): F8M42_RS02150 (WP_182187769.1, 207 aa), F8M42_RS06300 (WP_182188486.1, 253 aa), F8M42_RS08905 (WP_182186072.1, 170 aa)
Not found in this genome: RpoEps (COG5503), RpoF (COG1460), RPB5 (COG2012), RPB7 (COG1095), RPB9 (COG1594), RPB11 (COG1761), RPC10 (COG1996)

Pathway or system: RNA polymerase.
